A KEGG organism pathway
Organism: Thiocapsa bogorovii (Prokaryotes > Bacteria > other Gammaproteobacteria > Thiocapsa)
The steps and any description are KEGG's general ones. This genome's genes are matched to them by orthology.

Reaction sequence 1:
1) Phosphoenolpyruvate + D-Erythrose 4-phosphate => 2-Dehydro-3-deoxy-D-arabino-heptonate 7-phosphate. Phosphoenolpyruvate + D-Erythrose 4-phosphate + H2O <=> 2-Dehydro-3-deoxy-D-arabino-heptonate 7-phosphate + Orthophosphate (R01826, EC 2.5.1.54). Catalysed by 3-deoxy-7-phosphoheptulonate synthase: LT988_01985, LT988_09935.
2) 2-Dehydro-3-deoxy-D-arabino-heptonate 7-phosphate => 3-Dehydroquinate. 2-Dehydro-3-deoxy-D-arabino-heptonate 7-phosphate <=> 3-Dehydroquinate + Orthophosphate (R03083, EC 4.2.3.4). Catalysed by 3-dehydroquinate synthase: aroB (LT988_12965).
3) 3-Dehydroquinate <=> 3-Dehydroshikimate. 3-Dehydroquinate <=> 3-Dehydroshikimate + H2O (R03084, EC 4.2.1.10). Catalysed by 3-dehydroquinate dehydratase II: aroQ (LT988_10390).
4) 3-Dehydroshikimate <=> Shikimate. Shikimate + NADP+ <=> 3-Dehydroshikimate + NADPH + H+ (R02413, EC 1.1.1.25). Catalysed by shikimate dehydrogenase: aroE (LT988_10725).
5) Shikimate => Shikimate 3-phosphate. ATP + Shikimate <=> ADP + Shikimate 3-phosphate (R02412, EC 2.7.1.71). Catalysed by shikimate kinase: aroK (LT988_12970).
6) Shikimate 3-phosphate <=> 5-O-(1-Carboxyvinyl)-3-phosphoshikimate. Phosphoenolpyruvate + Shikimate 3-phosphate <=> Orthophosphate + 5-O-(1-Carboxyvinyl)-3-phosphoshikimate (R03460, EC 2.5.1.19). Catalysed by 3-phosphoshikimate 1-carboxyvinyltransferase: aroA (LT988_16890).
7) 5-O-(1-Carboxyvinyl)-3-phosphoshikimate => Chorismate. 5-O-(1-Carboxyvinyl)-3-phosphoshikimate <=> Chorismate + Orthophosphate (R01714, EC 4.2.3.5). Catalysed by chorismate synthase: aroC (LT988_23285).

Reaction sequence 2:
1) Chorismate => Anthranilate. Chorismate + Ammonia <=> Anthranilate + Pyruvate + H2O (R00985, EC 4.1.3.27). Catalysed by anthranilate synthase component I: trpE (LT988_14215); anthranilate synthase component II: LT988_14205. Alternatively: Chorismate + L-Glutamine <=> Anthranilate + Pyruvate + L-Glutamate (R00986, EC 4.1.3.27). Catalysed by anthranilate synthase component I: trpE; anthranilate synthase component II: LT988_14205.
2) Anthranilate <=> N-(5-Phospho-D-ribosyl)anthranilate. N-(5-Phospho-D-ribosyl)anthranilate + Diphosphate <=> Anthranilate + 5-Phospho-alpha-D-ribose 1-diphosphate (R01073, EC 2.4.2.18). Catalysed by anthranilate phosphoribosyltransferase: trpD (LT988_14200).
3) N-(5-Phospho-D-ribosyl)anthranilate <=> 1-(2-Carboxyphenylamino)-1-deoxy-D-ribulose 5-phosphate (R03509, EC 5.3.1.24). Catalysed by phosphoribosylanthranilate isomerase: LT988_21380.
4) 1-(2-Carboxyphenylamino)-1-deoxy-D-ribulose 5-phosphate <=> Indoleglycerol phosphate. 1-(2-Carboxyphenylamino)-1-deoxy-D-ribulose 5-phosphate <=> Indoleglycerol phosphate + CO2 + H2O (R03508, EC 4.1.1.48). Catalysed by indole-3-glycerol phosphate synthase: trpC (LT988_14195).
5) Indoleglycerol phosphate <=> L-Tryptophan. L-Serine + Indoleglycerol phosphate <=> L-Tryptophan + D-Glyceraldehyde 3-phosphate + H2O (R02722, EC 4.2.1.20). Catalysed by tryptophan synthase alpha chain: trpA (LT988_21390); tryptophan synthase beta chain: trpB (LT988_21385); tryptophan synthase beta chain: LT988_16275.

Reaction sequence 3:
1) Chorismate <=> Prephenate (R01715, EC 5.4.99.5). Catalysed by chorismate mutase / prephenate dehydratase: pheA (LT988_20615).
2) Prephenate <=> 3-(4-Hydroxyphenyl)pyruvate. Prephenate + NAD+ <=> 3-(4-Hydroxyphenyl)pyruvate + CO2 + NADH + H+ (R01728, EC 1.3.1.12). Catalysed by prephenate dehydrogenase: LT988_20625.
3) 3-(4-Hydroxyphenyl)pyruvate <=> L-Tyrosine. L-Tyrosine + 2-Oxoglutarate <=> 3-(4-Hydroxyphenyl)pyruvate + L-Glutamate (R00734, EC 2.6.1.1, 2.6.1.9). Catalysed by aspartate aminotransferase: LT988_09910; histidinol-phosphate aminotransferase: hisC (LT988_13940), hisC (LT988_20620).

Further reactions:
Prephenate => Phenylpyruvate. Prephenate <=> Phenylpyruvate + H2O + CO2 (R01373, EC 4.2.1.51). Catalysed by chorismate mutase / prephenate dehydratase: pheA.
Phenylpyruvate <=> L-Phenylalanine. L-Phenylalanine + 2-Oxoglutarate <=> Phenylpyruvate + L-Glutamate (R00694, EC 2.6.1.1, 2.6.1.9). Catalysed by aspartate aminotransferase: LT988_09910; histidinol-phosphate aminotransferase: hisC.
L-Arogenate => L-Phenylalanine. L-Arogenate <=> L-Phenylalanine + H2O + CO2 (R00691, EC 4.2.1.51). Catalysed by chorismate mutase / prephenate dehydratase: pheA.
Indoleglycerol phosphate <=> Indole. Indoleglycerol phosphate <=> Indole + D-Glyceraldehyde 3-phosphate (R02340, EC 4.2.1.20). Catalysed by tryptophan synthase alpha chain: trpA; tryptophan synthase beta chain: trpB; tryptophan synthase beta chain: LT988_16275.
Indole => L-Tryptophan. L-Serine + Indole <=> L-Tryptophan + H2O (R00674, EC 4.2.1.20). Catalysed by tryptophan synthase alpha chain: trpA; tryptophan synthase beta chain: trpB; tryptophan synthase beta chain: LT988_16275.

Name of this pathway: Phenylalanine, tyrosine and tryptophan biosynthesis - Thiocapsa bogorovii
KEGG pathway tbog00400
Class: Metabolism > Amino acid metabolism

Modules complete in this genome:
Shikimate pathway, phosphoenolpyruvate + erythrose-4P => chorismate (M00022)
Tryptophan biosynthesis, chorismate => tryptophan (M00023)
